A KEGG organism pathway
Organism: Solanum tuberosum (potato) (Eukaryotes > Plants > Eudicots > Nightshade family)
The steps and any description are KEGG's general ones. This genome's genes are matched to them by orthology.

## Interactions and regulation (reference wiring, genes placed by orthology)
  Key: -> activation, -| inhibition, => induced expression, =| repressed expression, --- binding, -+- dissociation, ..> indirect effect, -/- lost interaction, ... state change.
  102580924 [PABPC] group (102580924 [PABPC], 102588075 [PABPC], 102585145 [PABPC], 102578697 [PABPC], 102588278 [PABPC], 102581188 [PABPC]) -> 102598567 [CNOT7_8] group (102598567 [CNOT7_8], 102578270 [CNOT7_8], 102605889 [CNOT7_8], 102594631 [CNOT7_8], 102595031 [CNOT7_8], 102596070 [CNOT7_8], 102596726 [CNOT7_8], 102587385 [CNOT7_8])

## Genes
  107058202: exosome complex component CSL4 [K07573]
  102604653: exosome complex component RRP4 [K03679]
  102594990: putative exosome complex component rrp40 [K03681]
  102577904: 3'-5'-exoribonuclease/RNA binding-like protein [K12586]
  102577517: 3'-5'-exoribonuclease/RNA binding protein-like protein [K12586]
  102592274: exosome complex component MTR3 [K12587]
  102606240: exosome complex exonuclease RRP42 [K12589]
  102597680: exosome complex component RRP41 [K11600]
  102597142: exosome complex exonuclease RRP46 homolog [K12590]
  102588839: protein RRP45A-like [K03678]
  102603216: protein RRP6-like 2 [K12591; EC 3.1.13.-]
  102589730: nuclear nucleic acid-binding protein C1D [K12592]
  102585757: uncharacterized LOC102585757 [K12593]
  102596617: non-canonical poly(A) RNA polymerase PAPD5 [K03514; EC 2.7.7.19]
  102605528: superkiller viralicidic activity 2-like 2 [K12598; EC 5.6.2.6]
  102587109: protein HUA ENHANCER 2-like [K12598; EC 5.6.2.6]
  102587942: protein HUA ENHANCER 2-like [K12598; EC 5.6.2.6]
  102592859: tetratricopeptide repeat protein SKI3 [K12600]
  102577595: vernalization independence 3-like protein [K12602]
  102594133: WD repeat-containing protein VIP3-like [K12602]
  102598581: carbon catabolite repressor protein 4 homolog 1-like [K12603; EC 3.1.13.4]
  102585458: carbon catabolite repressor protein 4 homolog 4 [K12603; EC 3.1.13.4]
  102601337: carbon catabolite repressor protein 4 homolog 1-like [K12603; EC 3.1.13.4]
  102583960: CCR4-NOT transcription complex subunit 1 [K12604]
  102579065: probable NOT transcription complex subunit VIP2 [K12605]
  102585273: probable NOT transcription complex subunit VIP2 [K12605]
  102595437: general negative regulator of transcription subunit 3 [K12580]
  102587481: uncharacterized LOC102587481 [K10643; EC 2.3.2.27]
  102604840: uncharacterized LOC102604840 [K10643; EC 2.3.2.27]
  102579257: uncharacterized LOC102579257 [K10643; EC 2.3.2.27]
  102604792: uncharacterized LOC102604792 [K10643; EC 2.3.2.27]
  102598567: probable CCR4-associated factor 1 homolog 7 [K12581]
  102578270: probable CCR4-associated factor 1 homolog 9 [K12581]
  102605889: probable CCR4-associated factor 1 homolog 6 [K12581]
  102594631: probable CCR4-associated factor 1 homolog 11 [K12581]
  102595031: probable CCR4-associated factor 1 homolog 7 [K12581]
  102596070: probable CCR4-associated factor 1 homolog 9 [K12581]
  102596726: probable CCR4-associated factor 1 homolog 11 [K12581]
  102587385: probable CCR4-associated factor 1 homolog 11 [K12581]
  102586245: cell differentiation protein RCD1 homolog [K12606]
  102595126: cell differentiation protein RCD1 homolog [K12606]
  102595066: cell differentiation protein RCD1 homolog [K12606]
  102599706: cell differentiation protein RCD1 homolog [K12606]
  102596009: cell differentiation protein RCD1 homolog [K12606]
  102605200: cell differentiation protein RCD1 homolog [K12606]
  102583703: cell differentiation protein RCD1 homolog [K12606]
  102584251: cell differentiation protein RCD1 homolog [K12606]
  102584817: cell differentiation protein RCD1 homolog [K12606]
  107059690: cell differentiation protein RCD1 homolog [K12606]
  102586645: CCR4-NOT transcription complex subunit 10-A [K12607]
  102594788: ABC transporter I family member 19-like [K12608]
  102589975: ABC transporter I family member 20 [K12608]
  102584740: ATP-dependent RNA helicase DHX36 [K14442; EC 5.6.2.6]
  102592008: ATP-dependent RNA helicase DHX36 [K14442; EC 5.6.2.6]
  102586003: ATP-dependent RNA helicase DHX36-like [K14442; EC 5.6.2.6]
  102604132: ATP-dependent RNA helicase DHX36 [K14442; EC 5.6.2.6]
  102602592: ATP-dependent RNA helicase DHX36 [K14442; EC 5.6.2.6]
  102578752: poly(A)-specific ribonuclease PARN-like [K01148; EC 3.1.13.4]
  102581626: poly(A)-specific ribonuclease PARN [K01148; EC 3.1.13.4]
  102593888: uncharacterized CRM domain-containing protein At3g25440, chloroplastic [K01148; EC 3.1.13.4]
  102580924: polyadenylate-binding protein 2-like [K13126]
  102588075: polyadenylate-binding protein 7-like [K13126]
  102585145: polyadenylate-binding protein 8-like [K13126]
  102578697: polyadenylate-binding protein 3 [K13126]
  102588278: nucleosome assembly protein 1;4-like [K13126]
  102581188: polyadenylate-binding protein 7 [K13126]
  102590364: mRNA-decapping enzyme-like protein [K12611; EC 3.-.-.-]
  102591744: mRNA-decapping enzyme-like protein [K12611; EC 3.-.-.-]
  102577651: uncharacterized LOC102577651 [K12611; EC 3.-.-.-]
  102585242: mRNA-decapping enzyme subunit 2 [K12613; EC 3.6.1.62]
  102587039: DEAD-box ATP-dependent RNA helicase 8 [K12614; EC 5.6.2.7]
  102605476: DEAD-box ATP-dependent RNA helicase 8-like [K12614; EC 5.6.2.7]
  102585321: DEAD-box ATP-dependent RNA helicase 8-like [K12614; EC 5.6.2.7]
  102599686: enhancer of mRNA-decapping protein 4 [K12616]
  102602740: enhancer of mRNA-decapping protein 4-like [K12616]
  102604826: uncharacterized LOC102604826 [K12617]
  102594467: uncharacterized LOC102594467 [K12617]
  102596910: protein PAT1 homolog 1 [K12617]
  102592073: 5'-3' exoribonuclease 3 [K12619; EC 3.1.13.-]
  102596351: sm-like protein LSM1B [K12620]
  102599663: sm-like protein LSM1B [K12620]
  102581719: sm-like protein LSM1B [K12620]
  102601306: sm-like protein LSM2 [K12621]
  102600939: sm-like protein LSM2 [K12621]
  102597966: sm-like protein LSM3A [K12622]
  102583085: probable U6 snRNA-associated Sm-like protein LSm4-like [K12623]
  102606056: probable U6 snRNA-associated Sm-like protein LSm4 [K12623]
  107061028: sm-like protein LSM4 [K12623]
  102579366: sm-like protein LSM5 [K12624]
  102588530: sm-like protein LSM36B [K12625]
  102580345: sm-like protein LSM7 [K12626]
  102588843: sm-like protein LSM8 [K12627]
  102602244: enolase 1, chloroplastic [K01689; EC 4.2.1.11]
  102581539: cytosolic enolase 3 [K01689; EC 4.2.1.11]
  102595943: enolase-like [K01689; EC 4.2.1.11]
  102595588: enolase-like [K01689; EC 4.2.1.11]
  102599047: probable polyribonucleotide nucleotidyltransferase 1, chloroplastic [K00962; EC 2.7.7.8]
  102598659: polyribonucleotide nucleotidyltransferase 2, mitochondrial [K00962; EC 2.7.7.8]
  102592601: ATP-dependent DNA helicase RecQ-like [K03654; EC 5.6.2.4]
  102597696: ATP-dependent 6-phosphofructokinase 6-like [K00850; EC 2.7.1.11]
  102581441: ATP-dependent 6-phosphofructokinase 5, chloroplastic-like [K00850; EC 2.7.1.11]
  102595575: ATP-dependent 6-phosphofructokinase 6 [K00850; EC 2.7.1.11]
  102581128: ATP-dependent 6-phosphofructokinase 6-like [K00850; EC 2.7.1.11]
  102593810: ATP-dependent 6-phosphofructokinase 2 [K00850; EC 2.7.1.11]
  102586088: ATP-dependent 6-phosphofructokinase 4, chloroplastic [K00850; EC 2.7.1.11]
  102590756: ATP-dependent 6-phosphofructokinase 5, chloroplastic-like [K00850; EC 2.7.1.11]
  102601740: ATP-dependent 6-phosphofructokinase 3-like [K00850; EC 2.7.1.11]
  HSP68 (102582209): heat shock 70 kDa protein, mitochondrial [K04043]
  102606158: heat shock 70 kDa protein, mitochondrial-like [K04043]
  102590709: chaperonin CPN60-2, mitochondrial [K04077; EC 5.6.1.7]
  102597087: chaperonin 60 subunit beta 4, chloroplastic [K04077; EC 5.6.1.7]
  102582102: chaperonin CPN60-2, mitochondrial [K04077; EC 5.6.1.7]
  102577751: ruBisCO large subunit-binding protein subunit beta, chloroplastic [K04077; EC 5.6.1.7]
  102586554: chaperonin CPN60-like 2, mitochondrial [K04077; EC 5.6.1.7]
  102577525: chaperonin-60 beta subunit [K04077; EC 5.6.1.7]

This pathway is RNA degradation - Solanum tuberosum (potato).
KEGG pathway sot03018
Class: Genetic Information Processing > Folding, sorting and degradation

The correct processing, quality control and turnover of cellular RNA molecules are critical to many aspects in the expression of genetic information. In eukaryotes, two major pathways of mRNA decay exist and both pathways are initiated by poly(A) shortening of the mRNA. In the 5' to 3' pathway, this is followed by decapping which then permits the 5' to 3' exonucleolytic degradation of transcripts. In the 3' to 5' pathway, the exosome, a large multisubunit complex, plays a key role. The exosome exists in archaeal cells, too. In bacteria, endoribonuclease E, a key enzyme involved in RNA decay and processing, organizes a protein complex called degradosome. RNase E or R interacts with the phosphate-dependent exoribonuclease polynucleotide phosphorylase, DEAD-box helicases, and additional factors in the RNA-degrading complex.
